# RNA biosynthesis > transcriptional regulation > AP2/ERF  transcription factor superfamily > transcription factor (AP2)

Organism: Beta vulgaris subsp. vulgaris
Source: MapMan bin assignment (MapMan store resource 534)

Genes assigned to this bin (12):
bv1_014630_qaoe, bv2_045840_qtyg, bv4_072290_pyiq, bv4_074790_jcpm, bv4_096070_gpem, bv6_128480_kgcj, bv6_133850_kaqk, bv7_170060_euhj, bv7_179610_tysn, bv8_191760_rhxh, bv8_198510_ekky, bv_013350_mahg

Identifier: 15.5.7.3
Parent bin: RNA biosynthesis > transcriptional regulation > AP2/ERF  transcription factor superfamily
